# Coenzyme metabolism > molybdenum cofactor biosynthesis > molybdenum ion insertion

Organism: Tarenaya hassleriana
Source: MapMan bin assignment (PLAZA 5.0)

Coenzyme metabolism > molybdenum cofactor biosynthesis > molybdenum ion insertion > bifunctional molybdopterin adenylyltransferase and molybdenumtransferase (CNX1) (1):
- THA.LOC104799590

Identifier: 7.1.3
Parent bin: Coenzyme metabolism > molybdenum cofactor biosynthesis
Child terms with annotated genes: Coenzyme metabolism > molybdenum cofactor biosynthesis > molybdenum ion insertion > bifunctional molybdopterin adenylyltransferase and molybdenumtransferase (CNX1) (1)
